MapMan bin: Carbohydrate metabolism > oxidative pentose phosphate pathway
Species: Vanilla planifolia
Database: MapMan bin assignment (PLAZA 5.0)
Identifier: 3.9
Parent bin: Carbohydrate metabolism
Child terms with annotated genes: Carbohydrate metabolism > oxidative pentose phosphate pathway > oxidative phase (9); Carbohydrate metabolism > oxidative pentose phosphate pathway > non-oxidative phase (6)

Carbohydrate metabolism > oxidative pentose phosphate pathway > oxidative phase (9):
HPP92_022343, HPP92_028758, HPP92_014845, HPP92_022353, HPP92_020453, HPP92_014846, HPP92_023380, HPP92_023599, HPP92_025870

Carbohydrate metabolism > oxidative pentose phosphate pathway > non-oxidative phase (6):
- HPP92_001009
- HPP92_003198
- HPP92_009801
- HPP92_017648
- HPP92_025679
- HPP92_027368
